Organism: Tenacibaculum adriaticum. Proteins placed by automatic annotation (unreviewed entries).

Sub-pathway: (S)-malate from isocitrate
Step 2 of 2: malate synthase (EC 2.3.3.9). Genes: C7447_103288 (A0A5S5DRV7)
  glyoxylate + acetyl-CoA + H2O = (S)-malate + CoA + H(+) [RHEA:18181]

Pathway: glyoxylate cycle (carbohydrate metabolism) in Tenacibaculum adriaticum.
